Pathway: Nicotinate and nicotinamide metabolism - Paenibacillus pabuli
KEGG pathway ppab00760
Organism: Paenibacillus pabuli (Prokaryotes > Bacteria > Bacilli > Paenibacillus)
Projected from a reference pathway through KEGG orthologs, so not all of it need apply to this organism.
Class: Metabolism > Metabolism of cofactors and vitamins

## NAD biosynthesis, aspartate => quinolinate => NAD (module M00115, complete in this genome)
(1) L-Aspartate => Iminoaspartate. L-Aspartate + Oxygen <=> Iminoaspartate + Hydrogen peroxide (R00481, EC 1.4.3.16). Catalysed by L-aspartate oxidase: nadB (KET34_00310).
(2) Iminoaspartate => Quinolinate. Quinolinate + 2 H2O + Orthophosphate <=> Iminoaspartate + Glycerone phosphate (R04292, EC 2.5.1.72). Catalysed by quinolinate synthase: nadA (KET34_00305).
(3) Quinolinate => Nicotinate D-ribonucleotide. Nicotinate D-ribonucleotide + Diphosphate + CO2 <=> Quinolinate + 5-Phospho-alpha-D-ribose 1-diphosphate (R03348, EC 2.4.2.19). Catalysed by nicotinate-nucleotide pyrophosphorylase (carboxylating): nadC (KET34_00315).
(4) Nicotinate D-ribonucleotide <=> Deamino-NAD+. ATP + Nicotinate D-ribonucleotide <=> Diphosphate + Deamino-NAD+ (R03005, EC 2.7.7.18). Catalysed by nicotinate-nucleotide adenylyltransferase: KET34_24710.
(5) Deamino-NAD+ => NAD+. ATP + Deamino-NAD+ + Ammonia <=> AMP + Diphosphate + NAD+ (R00189, EC 6.3.1.5). Catalysed by NAD+ synthase: nadE (KET34_03470).

## Further reactions
  Nicotinate D-ribonucleotide <=> Nicotinate. Nicotinate D-ribonucleotide + Diphosphate + ADP + Orthophosphate <=> Nicotinate + 5-Phospho-alpha-D-ribose 1-diphosphate + ATP + H2O + H+ (R01724, EC 6.3.4.21). Catalysed by nicotinate phosphoribosyltransferase: KET34_13050.
  Nicotinate D-ribonucleotide => Nicotinate D-ribonucleoside. Nicotinate D-ribonucleotide + H2O <=> Nicotinate D-ribonucleoside + Orthophosphate (R03346, EC 3.1.3.5). Catalysed by 5'-nucleotidase: KET34_33880; 5'-nucleotidase / UDP-sugar diphosphatase: KET34_06730.
  Nicotinate D-ribonucleoside <=> Nicotinate. Nicotinate D-ribonucleoside + Orthophosphate <=> Nicotinate + alpha-D-Ribose 1-phosphate + H+ (R02295, EC 2.4.2.1). Catalysed by purine-nucleoside phosphorylase: KET34_22700, KET34_26760; purine-nucleoside phosphorylase: deoD (KET34_17130).
  Nicotinamide D-ribonucleotide <=> NAD+. ATP + Nicotinamide D-ribonucleotide <=> Diphosphate + NAD+ (R00137, EC 2.7.7.18). Catalysed by nicotinate-nucleotide adenylyltransferase: KET34_24710.
  NAD+ => NADP+. ATP + NAD+ <=> ADP + NADP+ (R00104, EC 2.7.1.23). Catalysed by NAD+ kinase: KET34_28920.
  NAD+ => Nicotinamide. NAD+ + Histone N6-acetyl-L-lysine + H2O <=> Nicotinamide + Histone-L-lysine + O-Acetyl-ADP-ribose + H+ (R10633, EC 2.3.1.286). Catalysed by NAD-dependent protein deacetylase/lipoamidase: KET34_27245.
  NAD+ => Nicotinamide. NAD+ + Protein N6-acetyl-L-lysine + H2O <=> Nicotinamide + Protein lysine + O-Acetyl-ADP-ribose + H+ (R10634, EC 2.3.1.286). Catalysed by NAD-dependent protein deacetylase/lipoamidase: KET34_27245.
  Nicotinamide D-ribonucleotide => Nicotinamide-beta-riboside. Nicotinamide D-ribonucleotide + H2O <=> Nicotinamide-beta-riboside + Orthophosphate (R02323, EC 3.1.3.5). Catalysed by 5'-nucleotidase: KET34_33880; 5'-nucleotidase / UDP-sugar diphosphatase: KET34_06730.
  Nicotinamide-beta-riboside <=> Nicotinamide. Nicotinamide-beta-riboside + Orthophosphate <=> Nicotinamide + alpha-D-Ribose 1-phosphate (R02294, EC 2.4.2.1). Catalysed by purine-nucleoside phosphorylase: KET34_22700, KET34_26760; purine-nucleoside phosphorylase: deoD.

## Modules complete in this genome
  NAD biosynthesis, aspartate => quinolinate => NAD (M00115)
